Acetyl-CoA biosynthesis in Butyricicoccus pullicaecorum 1.2

Class: Metabolic intermediate biosynthesis. Proteins placed by automatic annotation (unreviewed entries).

Sub-pathway: acetyl-CoA from acetate
Step 1 of 2: acetate kinase (EC 2.7.2.1). Genes: ackA (HMPREF1526_00197, R8W3V0)
  acetate + ATP = acetyl phosphate + ADP [RHEA:11352]
